# Cellular respiration > glycolysis > methylglyoxal degradation > hydroxy-acyl-glutathione hydrolase (GLX2)

Organism: Aquilegia oxysepala
Source: MapMan bin assignment (PLAZA 5.0)

Genes assigned to this bin (2):
- Aqoxy2G04133
- Aqoxy4G03308

Identifier: 2.1.2.2
Parent bin: Cellular respiration > glycolysis > methylglyoxal degradation
